Organism: Brassica oleracea
Source: MapMan bin assignment (PLAZA 5.0)

Genes assigned to this bin (3):
- BolC3t18103H
- BolC7t43777H
- BolC7t44865H

MapMan bin: Protein modification > phosphorylation > bifunctional protein kinase and mRNA endoribonuclease (IRE)
Identifier: 18.4.12
Parent bin: Protein modification > phosphorylation
